Organism: Carica papaya
Source: MapMan bin assignment (PLAZA 5.0)

Primary active (139):
Cpa.g.sc23.10, Cpa.g.sc84.30, Cpa.g.sc42.54, Cpa.g.sc5.257, Cpa.g.sc39.122, Cpa.g.sc182.10, Cpa.g.sc666.2, Cpa.g.sc42.170, Cpa.g.sc25.158, Cpa.g.sc25.75, Cpa.g.sc46.109, Cpa.g.sc418.5, Cpa.g.sc109.4, Cpa.g.sc277.11, Cpa.g.sc90.67, Cpa.g.sc12.135, Cpa.g.sc6.24, Cpa.g.sc115.64, Cpa.g.c34798, Cpa.g.sc107.109, Cpa.g.sc19.8, Cpa.g.sc43.106, Cpa.g.sc65.14, Cpa.g.sc112.27, Cpa.g.sc131.44,
Cpa.g.sc19.7, Cpa.g.sc90.33, Cpa.g.sc388.2, Cpa.g.sc89.43, Cpa.g.sc67.9, Cpa.g.sc67.8, Cpa.g.sc43.1, Cpa.g.sc97.65, Cpa.g.sc57.8, Cpa.g.sc13.79, Cpa.g.sc20.109, Cpa.g.sc5.7, Cpa.g.sc162.49, Cpa.g.sc17.40, Cpa.g.sc603.4, Cpa.g.sc19.9, Cpa.g.sc6.97, Cpa.g.sc10.152, Cpa.g.sc170.64, Cpa.g.sc23.164, Cpa.g.c33848, Cpa.g.sc224.8, Cpa.g.sc139.60, Cpa.g.sc1.246, Cpa.g.sc65.118,
Cpa.g.sc32.90, Cpa.g.sc5.307, Cpa.g.sc50.63, Cpa.g.sc66.35, Cpa.g.sc197.22, Cpa.g.sc107.110, Cpa.g.sc44.133, Cpa.g.c42579, Cpa.g.sc17.75, Cpa.g.sc142.22, Cpa.g.sc178.34, Cpa.g.sc117.84, Cpa.g.sc139.2, Cpa.g.sc83.76, Cpa.g.sc33.17, Cpa.g.sc83.77, Cpa.g.sc52.127, Cpa.g.sc30.132, Cpa.g.sc40.105, Cpa.g.sc102.36, Cpa.g.sc142.46, Cpa.g.sc229.14, Cpa.g.sc9.224, Cpa.g.sc150.50, Cpa.g.sc54.46,
Cpa.g.sc70.83, Cpa.g.sc131.57, Cpa.g.sc197.23, Cpa.g.sc5.60, Cpa.g.sc86.69, Cpa.g.sc1340.1, Cpa.g.sc19.11, Cpa.g.sc12.231, Cpa.g.sc10.114, Cpa.g.sc102.37, Cpa.g.sc150.48, Cpa.g.c42286, Cpa.g.sc6.225, Cpa.g.sc107.1, Cpa.g.sc14.14, Cpa.g.sc1377.1, Cpa.g.sc213.16, Cpa.g.sc17.191, Cpa.g.sc122.22, Cpa.g.sc84.32, Cpa.g.sc97.101, Cpa.g.sc1.305, Cpa.g.sc1.239, Cpa.g.sc122.21, Cpa.g.sc74.17,
Cpa.g.sc1552.1, Cpa.g.sc10.196, Cpa.g.sc17.73, Cpa.g.sc126.19, Cpa.g.sc14.35, Cpa.g.sc150.12, Cpa.g.sc157.65, Cpa.g.sc603.3, Cpa.g.sc57.7, Cpa.g.sc155.13, Cpa.g.sc2.263, Cpa.g.sc12.185, Cpa.g.sc72.58, Cpa.g.sc51.137, Cpa.g.sc91.29, Cpa.g.sc176.21, Cpa.g.sc14.71, Cpa.g.sc87.40, Cpa.g.sc42.28, Cpa.g.c31191, Cpa.g.sc1135.1, Cpa.g.sc117.89, Cpa.g.sc114.19, Cpa.g.sc5.308, Cpa.g.sc388.1,
Cpa.g.sc84.72, Cpa.g.sc20.110, Cpa.g.sc53.101, Cpa.g.sc48.214, Cpa.g.sc146.34, Cpa.g.sc3.192, Cpa.g.sc230.3, Cpa.g.sc3.5, Cpa.g.sc23.11, Cpa.g.sc170.60, Cpa.g.sc222.15, Cpa.g.sc3.35, Cpa.g.sc95.24, Cpa.g.sc114.18

Carrier-mediated (647):
Cpa.g.sc56.19, Cpa.g.sc488.2, Cpa.g.sc36.46, Cpa.g.c33436.2, Cpa.g.sc131.74, Cpa.g.sc2485.1, Cpa.g.sc1.182, Cpa.g.sc139.51, Cpa.g.sc37.15, Cpa.g.c35275, Cpa.g.sc139.52, Cpa.g.sc1323.2, Cpa.g.sc75.40, Cpa.g.sc23.105, Cpa.g.sc18.180, Cpa.g.sc160.30, Cpa.g.sc52.108, Cpa.g.sc43.108, Cpa.g.sc14.258, Cpa.g.sc115.37, Cpa.g.sc55.57, Cpa.g.sc29.18, Cpa.g.sc52.22, Cpa.g.sc19.259, Cpa.g.sc3.193,
Cpa.g.sc4.101, Cpa.g.sc20.139, Cpa.g.sc3.446, Cpa.g.sc682.5, Cpa.g.sc62.50, Cpa.g.sc99.26, Cpa.g.sc27.214, Cpa.g.sc97.29, Cpa.g.sc277.4, Cpa.g.sc101.25, Cpa.g.sc414.2, Cpa.g.c31478.1, Cpa.g.sc326.1, Cpa.g.sc108.30, Cpa.g.sc17.189, Cpa.g.sc20.138, Cpa.g.sc131.78, Cpa.g.sc36.20, Cpa.g.sc3.56, Cpa.g.sc3.245, Cpa.g.sc5.358, Cpa.g.sc3.122, Cpa.g.sc480.1, Cpa.g.sc286.2, Cpa.g.sc29.67,
Cpa.g.sc183.30, Cpa.g.sc71.42, Cpa.g.sc165.44, Cpa.g.sc146.51, Cpa.g.sc47.52, Cpa.g.sc75.15, Cpa.g.sc157.58, Cpa.g.sc5.283, Cpa.g.sc26.85, Cpa.g.sc89.8, Cpa.g.sc27.1, Cpa.g.sc476.1, Cpa.g.sc17.188, Cpa.g.sc30.69, Cpa.g.sc56.118, Cpa.g.sc34.194, Cpa.g.sc50.123, Cpa.g.c39890, Cpa.g.sc11.156, Cpa.g.sc165.45, Cpa.g.sc0.46, Cpa.g.sc42.159, Cpa.g.sc12.88, Cpa.g.sc27.41, Cpa.g.sc73.21,
Cpa.g.sc20.119, Cpa.g.sc37.105, Cpa.g.sc17.202, Cpa.g.sc112.80, Cpa.g.sc19.209, Cpa.g.sc37.164, Cpa.g.sc66.93, Cpa.g.sc6.363, Cpa.g.sc145.19, Cpa.g.sc158.14, Cpa.g.sc117.28, Cpa.g.sc26.18, Cpa.g.sc119.51, Cpa.g.sc9.156, Cpa.g.sc36.84, Cpa.g.sc248.2, Cpa.g.sc8.91, Cpa.g.sc44.20, Cpa.g.sc6.70, Cpa.g.sc8.215, Cpa.g.sc127.48, Cpa.g.sc27.139, Cpa.g.sc19.102, Cpa.g.sc110.30, Cpa.g.sc115.6,
Cpa.g.sc43.6, Cpa.g.sc170.17, Cpa.g.sc3.172, Cpa.g.sc357.7, Cpa.g.sc161.37, Cpa.g.sc271.4, Cpa.g.sc36.196, Cpa.g.sc71.26, Cpa.g.sc84.75, Cpa.g.sc36.47, Cpa.g.sc1125.1, Cpa.g.sc148.41, Cpa.g.sc508.5, Cpa.g.sc84.58, Cpa.g.sc119.72, Cpa.g.sc7.243, Cpa.g.sc12.215, Cpa.g.sc171.26, Cpa.g.sc23.119, Cpa.g.sc106.29, Cpa.g.c36958, Cpa.g.sc3.257, Cpa.g.sc62.49, Cpa.g.sc3.321, Cpa.g.sc2.49,
Cpa.g.sc106.39, Cpa.g.sc9.190, Cpa.g.sc81.111, Cpa.g.sc6.267, Cpa.g.sc14.203, Cpa.g.sc188.7, Cpa.g.sc65.95, Cpa.g.c38118, Cpa.g.sc84.123, Cpa.g.sc1.59, Cpa.g.sc139.49, Cpa.g.sc30.98, Cpa.g.sc36.194, Cpa.g.c44255, Cpa.g.sc5.282, Cpa.g.sc12.128, Cpa.g.sc64.128, Cpa.g.sc66.71, Cpa.g.sc50.27, Cpa.g.sc6264.1, Cpa.g.sc2.423, Cpa.g.sc70.82, Cpa.g.sc2.359, Cpa.g.sc33.20, Cpa.g.sc44.68,
Cpa.g.sc258.4, Cpa.g.sc36.48, Cpa.g.c36586, Cpa.g.sc14.217, Cpa.g.sc5.129, Cpa.g.sc78.79, Cpa.g.sc1440.1, Cpa.g.sc176.4, Cpa.g.sc48.2, Cpa.g.sc20.121, Cpa.g.sc73.1, Cpa.g.sc59.30, Cpa.g.sc112.56, Cpa.g.sc16.162, Cpa.g.sc99.60, Cpa.g.sc324.1, Cpa.g.sc36.195, Cpa.g.sc3.127, Cpa.g.sc140.51, Cpa.g.sc12.216, Cpa.g.sc73.22, Cpa.g.sc381.2, Cpa.g.sc17.149, Cpa.g.sc193.22, Cpa.g.sc136.53,
Cpa.g.sc19.94, Cpa.g.sc46.150, Cpa.g.c29648, Cpa.g.sc3.174, Cpa.g.sc112.62, Cpa.g.sc23.39, Cpa.g.sc279.3, Cpa.g.sc20.55, Cpa.g.sc80.71, Cpa.g.sc106.89, Cpa.g.sc183.10, Cpa.g.sc258.7, Cpa.g.sc4.141, Cpa.g.sc111.35, Cpa.g.sc108.21, Cpa.g.sc447.2, Cpa.g.sc9.173, Cpa.g.sc37.151, Cpa.g.sc7.88, Cpa.g.sc29.8, Cpa.g.sc17.190, Cpa.g.sc3.179, Cpa.g.sc20.197, Cpa.g.sc26.222, Cpa.g.sc394.2,
Cpa.g.sc48.42, Cpa.g.sc80.47, Cpa.g.sc55.17, Cpa.g.sc9.167, Cpa.g.sc277.17, Cpa.g.sc19.275, Cpa.g.sc1222.2, Cpa.g.sc56.119, Cpa.g.sc48.27, Cpa.g.sc90.24, Cpa.g.sc30.105, Cpa.g.sc73.51, Cpa.g.sc148.34, Cpa.g.sc1556.3, Cpa.g.sc171.7, Cpa.g.sc23.71, Cpa.g.sc3525.1, Cpa.g.sc30.145, Cpa.g.c28770.2, Cpa.g.sc14.79, Cpa.g.c37856, Cpa.g.sc30.115, Cpa.g.sc177.8, Cpa.g.sc129.32, Cpa.g.sc139.54,
Cpa.g.sc1400.1, Cpa.g.sc36.16, Cpa.g.sc994.2, Cpa.g.sc37.169, Cpa.g.c28082.3, Cpa.g.sc84.57, Cpa.g.c33460, Cpa.g.sc106.85, Cpa.g.sc132.11, Cpa.g.sc127.41, Cpa.g.sc71.59, Cpa.g.sc21.76, Cpa.g.sc53.2, Cpa.g.sc8.274, Cpa.g.sc1308.3, Cpa.g.sc2.42, Cpa.g.sc183.3, Cpa.g.sc51.71, Cpa.g.sc7.132, Cpa.g.sc1629.1, Cpa.g.sc2.348, Cpa.g.sc1.207, Cpa.g.sc37.129, Cpa.g.sc6.183, Cpa.g.sc6.193,
Cpa.g.sc70.39, Cpa.g.sc46.12, Cpa.g.sc258.6, Cpa.g.sc92.65, Cpa.g.sc246.12, Cpa.g.sc74.51, Cpa.g.sc1539.2, Cpa.g.sc170.19, Cpa.g.sc1109.2, Cpa.g.sc287.3, Cpa.g.sc48.7, Cpa.g.sc925.1, Cpa.g.sc92.63, Cpa.g.c26337.3, Cpa.g.sc10.134, Cpa.g.c32097, Cpa.g.sc194.1, Cpa.g.sc17.90, Cpa.g.sc84.70, Cpa.g.sc252.18, Cpa.g.sc18.224, Cpa.g.c24967.2, Cpa.g.sc8.67, Cpa.g.sc115.56, Cpa.g.sc62.120,
Cpa.g.sc26.258, Cpa.g.sc112.59, Cpa.g.sc44.67, Cpa.g.sc1088.3, Cpa.g.c31100, Cpa.g.sc10.132, Cpa.g.sc32.72, Cpa.g.sc19.258, Cpa.g.sc1.122, Cpa.g.sc56.58, Cpa.g.sc74.87, Cpa.g.sc321.3, Cpa.g.sc5.170, Cpa.g.sc1208.1, Cpa.g.sc97.18, Cpa.g.sc119.73, Cpa.g.sc394.1, Cpa.g.sc122.16, Cpa.g.sc4.128, Cpa.g.sc19.120, Cpa.g.sc0.76, Cpa.g.sc65.154, Cpa.g.sc75.83, Cpa.g.sc508.3, Cpa.g.sc1395.1,
Cpa.g.sc65.140, Cpa.g.sc6.357, Cpa.g.sc4.143, Cpa.g.sc4.66, Cpa.g.sc63.41, Cpa.g.sc12.85, Cpa.g.sc7.170, Cpa.g.sc1.359, Cpa.g.sc132.14, Cpa.g.sc108.50, Cpa.g.sc75.46, Cpa.g.sc14.216, Cpa.g.c35640, Cpa.g.sc73.64, Cpa.g.sc92.102, Cpa.g.sc53.39, Cpa.g.sc77.88, Cpa.g.sc194.10, Cpa.g.sc7.193, Cpa.g.sc64.129, Cpa.g.sc16.109, Cpa.g.sc20.224, Cpa.g.sc107.81, Cpa.g.sc62.121, Cpa.g.sc76.37,
Cpa.g.sc342.1, Cpa.g.sc11.15, Cpa.g.sc14.236, Cpa.g.sc321.7, Cpa.g.sc83.33, Cpa.g.sc269.2, Cpa.g.sc99.27, Cpa.g.sc3403.1, Cpa.g.sc2.430, Cpa.g.sc23.104, Cpa.g.sc235.1, Cpa.g.sc108.9, Cpa.g.sc14.257, Cpa.g.sc20.120, Cpa.g.sc25.94, Cpa.g.sc77.101, Cpa.g.sc62.48, Cpa.g.sc146.29, Cpa.g.sc11.27, Cpa.g.sc175.11, Cpa.g.sc23.67, Cpa.g.sc161.32, Cpa.g.sc394.3, Cpa.g.sc91.3, Cpa.g.sc7.162,
Cpa.g.sc152.4, Cpa.g.sc161.30, Cpa.g.sc73.75, Cpa.g.sc10.137, Cpa.g.sc36.122, Cpa.g.sc9.155, Cpa.g.sc2.39, Cpa.g.sc19.84, Cpa.g.sc1210.3, Cpa.g.sc6.119, Cpa.g.sc326.2, Cpa.g.sc177.24, Cpa.g.sc70.45, Cpa.g.sc1218.2, Cpa.g.sc36.202, Cpa.g.sc29.50, Cpa.g.sc67.6, Cpa.g.sc65.56, Cpa.g.sc53.35, Cpa.g.c44825, Cpa.g.sc5.280, Cpa.g.sc67.90, Cpa.g.sc10.4, Cpa.g.sc183.26, Cpa.g.sc43.151,
Cpa.g.sc9.258, Cpa.g.sc1.210, Cpa.g.sc31.41, Cpa.g.sc107.90, Cpa.g.sc36.197, Cpa.g.sc29.61, Cpa.g.sc137.9, Cpa.g.sc91.48, Cpa.g.sc36.198, Cpa.g.sc75.96, Cpa.g.sc55.41, Cpa.g.sc59.78, Cpa.g.sc173.17, Cpa.g.sc19.236, Cpa.g.sc1308.2, Cpa.g.c30701.1, Cpa.g.sc139.56, Cpa.g.sc875.3, Cpa.g.sc12.86, Cpa.g.sc3592.2, Cpa.g.sc21.126, Cpa.g.c29844, Cpa.g.sc1.331, Cpa.g.sc1.12, Cpa.g.sc112.82,
Cpa.g.sc2.76, Cpa.g.sc72.22, Cpa.g.sc575.2, Cpa.g.sc1028.2, Cpa.g.sc60.50, Cpa.g.sc39.71, Cpa.g.sc85.110, Cpa.g.sc21.186, Cpa.g.sc85.51, Cpa.g.sc36.193, Cpa.g.sc112.45, Cpa.g.sc1178.2, Cpa.g.sc150.35, Cpa.g.sc621.3, Cpa.g.c28082.5, Cpa.g.sc19.66, Cpa.g.sc47.67, Cpa.g.sc20.198, Cpa.g.sc44.79, Cpa.g.sc5.43, Cpa.g.sc228.20, Cpa.g.sc5.109, Cpa.g.sc132.16, Cpa.g.sc16.194, Cpa.g.sc49.41,
Cpa.g.sc10.199, Cpa.g.sc1119.2, Cpa.g.sc52.21, Cpa.g.sc53.38, Cpa.g.sc12.59, Cpa.g.sc74.52, Cpa.g.sc19.112, Cpa.g.sc56.50, Cpa.g.sc80.83, Cpa.g.sc999.4, Cpa.g.sc475.1, Cpa.g.sc14.107, Cpa.g.sc23.78, Cpa.g.sc163.29, Cpa.g.sc14.218, Cpa.g.sc194.11, Cpa.g.sc48.198, Cpa.g.sc33.172, Cpa.g.c37389, Cpa.g.sc66.96, Cpa.g.sc381.1, Cpa.g.sc198.20, Cpa.g.sc177.7, Cpa.g.sc80.81, Cpa.g.sc6.49,
Cpa.g.sc21.236, Cpa.g.sc2.68, Cpa.g.sc77.68, Cpa.g.sc80.120, Cpa.g.sc10.202, Cpa.g.sc67.3, Cpa.g.sc91.37, Cpa.g.sc113.50, Cpa.g.sc2.367, Cpa.g.sc26.100, Cpa.g.sc70.119, Cpa.g.sc40.33, Cpa.g.sc57.86, Cpa.g.sc7.217, Cpa.g.sc321.6, Cpa.g.sc155.30, Cpa.g.sc217.5, Cpa.g.sc49.78, Cpa.g.sc5.279, Cpa.g.sc19.260, Cpa.g.sc55.92, Cpa.g.sc1.242, Cpa.g.sc46.164, Cpa.g.sc883.2, Cpa.g.sc48.106,
Cpa.g.sc9.194, Cpa.g.sc170.55, Cpa.g.sc2.47, Cpa.g.sc60.12, Cpa.g.sc112.47, Cpa.g.sc80.119, Cpa.g.sc19.213, Cpa.g.sc77.70, Cpa.g.sc1718.2, Cpa.g.sc73.24, Cpa.g.sc91.81, Cpa.g.sc52.20, Cpa.g.sc9.137, Cpa.g.sc97.45, Cpa.g.sc275.2, Cpa.g.sc8.277, Cpa.g.sc1337.3, Cpa.g.sc7.23, Cpa.g.c36848, Cpa.g.sc415.5, Cpa.g.sc38.69, Cpa.g.sc69.88, Cpa.g.sc56.114, Cpa.g.sc17.79, Cpa.g.sc583.2,
Cpa.g.sc7.24, Cpa.g.sc19.100, Cpa.g.sc32.73, Cpa.g.sc19.101, Cpa.g.sc125.47, Cpa.g.sc190.34, Cpa.g.sc37.71, Cpa.g.sc3.173, Cpa.g.sc1376.2, Cpa.g.sc3.361, Cpa.g.sc1.116, Cpa.g.c28770.3, Cpa.g.sc77.66, Cpa.g.sc81.99, Cpa.g.sc14.215, Cpa.g.sc77.67, Cpa.g.sc6.421, Cpa.g.sc23.70, Cpa.g.sc151.39, Cpa.g.sc152.3, Cpa.g.sc19.229, Cpa.g.sc43.152, Cpa.g.sc39.1, Cpa.g.sc177.23, Cpa.g.sc152.67,
Cpa.g.sc58.132, Cpa.g.sc62.124, Cpa.g.sc314.6, Cpa.g.sc69.18, Cpa.g.sc46.82, Cpa.g.sc1.6, Cpa.g.sc3.444, Cpa.g.sc55.160, Cpa.g.sc222.3, Cpa.g.sc6.375, Cpa.g.sc50.172, Cpa.g.sc168.10, Cpa.g.sc307.1, Cpa.g.sc47.53, Cpa.g.sc14.246, Cpa.g.sc175.13, Cpa.g.sc14.40, Cpa.g.sc72.6, Cpa.g.sc53.148, Cpa.g.sc187.2, Cpa.g.sc49.77, Cpa.g.sc119.95, Cpa.g.sc1537.1, Cpa.g.sc128.28, Cpa.g.sc92.84,
Cpa.g.sc20.190, Cpa.g.sc5.221, Cpa.g.sc1.52, Cpa.g.sc46.55, Cpa.g.sc10.85, Cpa.g.sc1720.1, Cpa.g.sc56.102, Cpa.g.sc66.52, Cpa.g.sc65.94, Cpa.g.sc41.40, Cpa.g.sc7.160, Cpa.g.sc81.12, Cpa.g.sc48.105, Cpa.g.sc29.164, Cpa.g.c26967, Cpa.g.sc3.47, Cpa.g.sc2.168, Cpa.g.sc5.231, Cpa.g.sc65.30, Cpa.g.sc34.66, Cpa.g.sc163.8, Cpa.g.sc8.163, Cpa.g.sc1.332, Cpa.g.sc177.25, Cpa.g.sc50.25,
Cpa.g.sc29.20, Cpa.g.sc135.37, Cpa.g.sc33.13, Cpa.g.sc65.29, Cpa.g.sc44.30, Cpa.g.sc34.136, Cpa.g.sc140.40, Cpa.g.sc12.87, Cpa.g.sc27.258, Cpa.g.sc60.13, Cpa.g.sc19.81, Cpa.g.sc127.40, Cpa.g.sc13.274, Cpa.g.sc7.228, Cpa.g.sc69.9, Cpa.g.sc6.266, Cpa.g.sc3.121, Cpa.g.sc21.2, Cpa.g.sc21.71, Cpa.g.c29408.2, Cpa.g.sc26.117, Cpa.g.sc64.140, Cpa.g.sc93.16, Cpa.g.c35483, Cpa.g.sc235.2,
Cpa.g.sc301.7, Cpa.g.sc271.6, Cpa.g.sc5.244, Cpa.g.sc48.168, Cpa.g.sc334.2, Cpa.g.sc17.187, Cpa.g.sc2817.1, Cpa.g.sc71.13, Cpa.g.sc30.104, Cpa.g.c31610.1, Cpa.g.sc99.25, Cpa.g.sc17.78, Cpa.g.sc508.2, Cpa.g.sc757.1, Cpa.g.sc8.273, Cpa.g.sc76.41, Cpa.g.sc3.445, Cpa.g.sc62.62, Cpa.g.c31884.1, Cpa.g.sc36.130, Cpa.g.sc2.302, Cpa.g.sc139.55, Cpa.g.sc152.2, Cpa.g.c28192.2, Cpa.g.sc518.1,
Cpa.g.sc5.254, Cpa.g.sc27.237, Cpa.g.sc1046.1, Cpa.g.sc75.41, Cpa.g.c44618, Cpa.g.sc11.155, Cpa.g.sc188.17, Cpa.g.sc46.34, Cpa.g.sc46.105, Cpa.g.sc48.228, Cpa.g.sc73.52, Cpa.g.sc78.24, Cpa.g.sc36.58, Cpa.g.sc25.133, Cpa.g.sc106.75, Cpa.g.sc7.241, Cpa.g.sc107.4, Cpa.g.sc3.46, Cpa.g.sc37.184, Cpa.g.sc7.188, Cpa.g.sc59.25, Cpa.g.sc83.66

Channels (139):
Cpa.g.sc23.37, Cpa.g.sc124.12, Cpa.g.sc829.3, Cpa.g.sc51.98, Cpa.g.sc1.127, Cpa.g.sc120.31, Cpa.g.sc46.159, Cpa.g.sc3.60, Cpa.g.sc1466.2, Cpa.g.sc74.5, Cpa.g.sc9.383, Cpa.g.sc6.360, Cpa.g.sc26.162, Cpa.g.sc160.25, Cpa.g.sc6.307, Cpa.g.sc2.248, Cpa.g.sc131.22, Cpa.g.sc52.139, Cpa.g.sc20.35, Cpa.g.sc216.6, Cpa.g.sc10.64, Cpa.g.sc14.142, Cpa.g.sc20.38, Cpa.g.sc12.161, Cpa.g.sc37.127,
Cpa.g.sc437.2, Cpa.g.sc321.1, Cpa.g.sc57.6, Cpa.g.sc8.218, Cpa.g.sc1.194, Cpa.g.sc10.91, Cpa.g.sc6.322, Cpa.g.sc87.98, Cpa.g.sc20.92, Cpa.g.sc53.82, Cpa.g.sc175.5, Cpa.g.sc92.107, Cpa.g.sc12.38, Cpa.g.sc18.243, Cpa.g.c28186.2, Cpa.g.sc3.329, Cpa.g.sc2.249, Cpa.g.sc848.1, Cpa.g.sc13.6, Cpa.g.sc104.28, Cpa.g.c38964, Cpa.g.sc3.11, Cpa.g.sc81.49, Cpa.g.sc75.8, Cpa.g.sc485.3,
Cpa.g.sc37.204, Cpa.g.sc152.50, Cpa.g.sc756.4, Cpa.g.c35467.1, Cpa.g.sc12.158, Cpa.g.sc334.1, Cpa.g.sc209.9, Cpa.g.sc140.41, Cpa.g.c35659, Cpa.g.sc64.49, Cpa.g.sc91.38, Cpa.g.sc29.54, Cpa.g.sc103.5, Cpa.g.sc113.52, Cpa.g.sc60.15, Cpa.g.sc55.26, Cpa.g.sc21.18, Cpa.g.sc14.77, Cpa.g.sc187.14, Cpa.g.sc28.81, Cpa.g.sc96.1, Cpa.g.c46788, Cpa.g.sc126.38, Cpa.g.sc2.247, Cpa.g.sc8.217,
Cpa.g.sc3.357, Cpa.g.sc56.72, Cpa.g.sc8.219, Cpa.g.sc116.82, Cpa.g.sc87.107, Cpa.g.sc106.36, Cpa.g.sc14.124, Cpa.g.sc6.301, Cpa.g.sc119.23, Cpa.g.sc1.193, Cpa.g.sc23.46, Cpa.g.sc92.94, Cpa.g.sc36.19, Cpa.g.sc19.136, Cpa.g.sc52.25, Cpa.g.sc8.46, Cpa.g.sc315.1, Cpa.g.c33833, Cpa.g.sc205.30, Cpa.g.sc47.33, Cpa.g.sc147.2, Cpa.g.sc163.11, Cpa.g.sc65.137, Cpa.g.sc140.52, Cpa.g.sc38.35,
Cpa.g.sc3114.1, Cpa.g.sc398.3, Cpa.g.sc59.35, Cpa.g.sc14.141, Cpa.g.sc50.94, Cpa.g.sc20.126, Cpa.g.sc17.125, Cpa.g.sc17.62, Cpa.g.sc96.62, Cpa.g.sc37.47, Cpa.g.sc9.131, Cpa.g.sc6.294, Cpa.g.sc60.16, Cpa.g.sc450.3, Cpa.g.sc38.38, Cpa.g.sc30.2, Cpa.g.sc676.1, Cpa.g.sc133.4, Cpa.g.sc7.263, Cpa.g.sc124.35, Cpa.g.sc103.7, Cpa.g.sc77.60, Cpa.g.sc37.50, Cpa.g.sc11.45, Cpa.g.sc37.203,
Cpa.g.sc87.55, Cpa.g.sc65.6, Cpa.g.sc28.80, Cpa.g.sc92.56, Cpa.g.sc58.22, Cpa.g.sc2391.1, Cpa.g.sc50.95, Cpa.g.sc190.39, Cpa.g.sc17.128, Cpa.g.sc19.203, Cpa.g.sc1.351, Cpa.g.sc102.8, Cpa.g.sc56.73, Cpa.g.sc11.12

Porins (13):
Cpa.g.c32999, Cpa.g.sc95.58, Cpa.g.sc6.23, Cpa.g.sc151.7, Cpa.g.sc85.75, Cpa.g.sc5.272, Cpa.g.sc2093.1, Cpa.g.sc17.212, Cpa.g.sc6.336, Cpa.g.sc1379.5, Cpa.g.sc6.337, Cpa.g.sc64.75, Cpa.g.sc26.151

MapMan bin: Solute transport
Identifier: 24
Child terms with annotated genes: Solute transport > primary active transport (139); Solute transport > carrier-mediated transport (647); Solute transport > channels (139); Solute transport > porins (13)
